A KEGG organism pathway
Organism: Bifidobacterium pullorum subsp. gallinarum (Prokaryotes > Bacteria > Actinomycetota > Bifidobacterium)
Genes are placed on KEGG's reference pathway by orthology. The organism may not use every step.

[Reactions]
Succinate + Quinone => Fumarate + Hydroquinone. Quinone + Succinate <=> Hydroquinone + Fumarate (R02164, EC 1.3.5.1). Catalysed by succinate dehydrogenase flavoprotein subunit: ESN35_04075; succinate dehydrogenase iron-sulfur subunit: ESN35_04070.

[Other genes on the map]
ESN35_01730: F0F1 ATP synthase subunit alpha [K02111; EC 7.1.2.2, 7.2.2.1]
atpD (ESN35_01740): F0F1 ATP synthase subunit beta [K02112; EC 7.1.2.2, 7.2.2.1]
ESN35_01735: F0F1 ATP synthase subunit gamma [K02115]
ESN35_01725: F0F1 ATP synthase subunit delta [K02113]
ESN35_01745: F0F1 ATP synthase subunit epsilon [K02114]
atpB (ESN35_01710): ATP synthase F0 subunit A [K02108]
ESN35_01720: F0F1 ATP synthase subunit B [K02109]
atpE (ESN35_01715): ATP synthase F0 subunit C [K02110]
ESN35_01685: inorganic diphosphatase [K01507; EC 3.6.1.1]
ESN35_10010: RNA degradosome polyphosphate kinase [K00937; EC 2.7.4.1]

Name of this pathway: Oxidative phosphorylation - Bifidobacterium pullorum subsp. gallinarum
KEGG pathway bgx00190
Class: Metabolism > Energy metabolism

[Modules complete in this genome]
F-type ATPase, prokaryotes and chloroplasts (M00157)
